# Cell cycle organisation > mitosis and meiosis > sister chromatid separation > meiosis II spindle orientation > regulatory protein (JASON)

Organism: Glycine max
Source: MapMan bin assignment (PLAZA 5.0)

Genes assigned to this bin (5):
Glyma.08G303300, LOC100799259, LOC100818713, LOC100777669, LOC100527635

Identifier: 13.3.4.6.1
Parent bin: Cell cycle organisation > mitosis and meiosis > sister chromatid separation > meiosis II spindle orientation
